Membrane Metabolism in Pannonibacter phragmitetus 31801
Subsystem of EMBL GEMs Pannonibacter phragmitetus 31801, a genome-scale metabolic model of Pannonibacter phragmitetus 31801. It holds 11 reactions and 1 gene.
The model file names no subsystems; reactions are grouped by the subsystem or pathway that their identifiers have in BiGG, VMH, KEGG or MetaCyc, so a group may be only a fragment of its pathway.

1. FASm220
   3 H+ + (S)-Methylmalonyl-CoA + 2 NADPH + Arachidic acid -> CO2 + CoA + H2O + 2 NADP+ + Methyl behenic acid  (cytosol)

2. FASm240
   3 H+ + (S)-Methylmalonyl-CoA + 2 NADPH + Methyl behenic acid -> CO2 + CoA + H2O + 2 NADP+ + Dimethyl lignoceric acid  (cytosol)

3. FASm260
   3 H+ + (S)-Methylmalonyl-CoA + 2 NADPH + Dimethyl lignoceric acid -> CO2 + CoA + H2O + 2 NADP+ + Tri-methyl hexacosanoate  (cytosol)

4. FASm280
   3 H+ + (S)-Methylmalonyl-CoA + 2 NADPH + Tri-methyl hexacosanoate -> CO2 + CoA + H2O + 2 NADP+ + Tetra-methyl octacosanoate  (cytosol)

5. PDIMAS
   2 H+ + 2 Tetra-methyl octacosanoate + Phthiocerol A -> 2 H2O + Phthiocerol dimycocerosate A (Mtb)  (cytosol)
   Genes: WP_082676021.1

6. GGLUCT2
   5 L Glutamyl L alanine -> L-Alanine + 5-Oxoproline  (cytosol)

7. ARACHTA
   Acyl carrier protein + Arachidyl coenzyme A <-> CoA + Eicosanoyl-ACP (n-C20:0)  (cytosol)

8. PREPTHS
   14 H+ + 2 Malonyl-CoA + 2 (S)-Methylmalonyl-CoA + 10 NADPH + Eicosanoyl-ACP (n-C20:0) -> 2 CO2 + 4 CoA + 5 H2O + 10 NADP+ + Phthiocerol precursor bound ACP  (cytosol)

9. PREPHACPH
   H2O + Phthiocerol precursor bound ACP -> Acyl carrier protein + H+ + Phthiocerol precursor  (cytosol)

10. PHTHDLS
   H+ + Phthiocerol precursor -> CO2 + Phthiodolone  (cytosol)

11. PHTHS
   S-Adenosyl-L-methionine + NADPH + Phthiodolone -> S-Adenosyl-L-homocysteine + NADP+ + Phthiocerol A  (cytosol)